Organism: Trinickia fusca. Proteins placed by automatic annotation (unreviewed entries).

Member: ethanolamine ammonia-lyase (EC 4.3.1.7). Genes: eutC (D7S89_01455, A0A494XT28), eutB (D7S89_01460, A0A494XVX1)
  ethanolamine = acetaldehyde + NH4(+) [RHEA:15313]

Pathway: ethanolamine degradation (amine and polyamine degradation) in Trinickia fusca.
